Carbohydrate metabolism > starch metabolism > degradation > maltose metabolism > cytosolic glucanotransferase (DPE2)
Zea mays, MapMan bin assignment (PLAZA 5.0)

Identifier: 3.2.3.5.1
Parent bin: Carbohydrate metabolism > starch metabolism > degradation > maltose metabolism

Genes assigned to this bin (3):
- Zm00001eb197360
- LOC100194185 (uncharacterized LOC100194185)
- Zm00001eb002650
